EMBL GEMs Petrimonas mucosa: TCA cycle
Organism: Petrimonas mucosa
4 reactions and 6 genes.
The model file names no subsystems; reactions are grouped by the subsystem or pathway that their identifiers have in BiGG, VMH, KEGG or MetaCyc, so a group may be only a fragment of its pathway.

- 2-Oxoglutarate + CoA + H+ + Oxidized ferredoxin => CO2 + Succinyl-CoA + Reduced ferredoxin in the cytosol. 2-oxoglutarate synthase (rev) (EC 1.2.7.3), no gene assigned.
- ATP + Bicarbonate + Pyruvate => ADP + H+ + Oxaloacetate + Phosphate in the cytosol. Pyruvate carboxylase (EC 6.4.1.1), encoded by WP_071136451.1 or WP_071137118.1 or (WP_071137086.1 and WP_071137118.1).
- NAD+ + Dihydrolipoamide => H+ + NADH + Lipoamide in the cytosol. Pyruvate dehydrogenase (dihydrolipoamide dehydrogenase) reversible (EC 1.8.1.4), encoded by WP_071136827.1 or WP_071137065.1 or WP_083373206.1.
- 2-Oxoglutarate + H+ + Lipoamide <=> CO2 + S Succinyldihydrolipoamide in the cytosol. Oxoglutarate dehydrogenase (lipoamide) (EC 1.2.4.2), no gene assigned.